Beta-alanine biosynthesis in Vitis vinifera

Class: Amino-acid biosynthesis. Proteins placed by automatic annotation (unreviewed entries).

Other members. Genes: VIT_17s0000g01950 (F6GSP9)
